AMP biosynthesis via salvage pathway in Ktedonobacter racemifer DSM 44963

Class: Purine metabolism. Proteins placed by automatic annotation (unreviewed entries).

Sub-pathway: AMP from ADP
Step 1 of 1: adenylate kinase (EC 2.7.4.3). Genes: adk (Krac_12507, D6THC3)
  AMP + ATP = 2 ADP [RHEA:12973]

Sub-pathway: AMP from adenine
Step 1 of 1: adenine phosphoribosyltransferase (EC 2.4.2.7). Genes: apt (Krac_11766, D6TDM6)
  AMP + diphosphate = 5-phospho-alpha-D-ribose 1-diphosphate + adenine [RHEA:16609]
